Styrene degradation - Mameliella alba
KEGG pathway malu00643
Organism: Mameliella alba (Prokaryotes > Bacteria > Alphaproteobacteria > Mameliella)
The steps and any description are KEGG's general ones. This genome's genes are matched to them by orthology.
Class: Metabolism > Xenobiotics biodegradation and metabolism

[Reactions]
- Homogentisate => 4-Maleylacetoacetate. Homogentisate + Oxygen <=> 4-Maleylacetoacetate (R02519, EC 1.13.11.5). Catalysed by homogentisate 1,2-dioxygenase: hmgA (KU6B_12200).
- 4-Maleylacetoacetate <=> 4-Fumarylacetoacetate (R03181, EC 5.2.1.2). Catalysed by maleylacetoacetate isomerase: KU6B_12210, KU6B_15770.
- 4-Fumarylacetoacetate => Fumarate + Acetoacetate. Acetoacetate + Fumarate <=> 4-Fumarylacetoacetate + H2O (R01364, EC 3.7.1.2). Catalysed by fumarylacetoacetase: KU6B_12190.
- Acrylonitrile => Acrylamide. Acrylamide <=> Acrylonitrile + H2O (R05379, EC 4.2.1.84). Catalysed by nitrile hydratase subunit alpha: nthA (KU6B_37160); nitrile hydratase subunit beta: nthB (KU6B_37150).
- Acrylamide => Acrylic acid. Acrylic acid + Ammonia <=> Acrylamide + H2O (R05551, EC 3.5.1.4). Catalysed by amidase: KU6B_06420, KU6B_32120, KU6B_44920, KU6B_57680.
- Phenylacetonitrile => 2-Phenylacetamide. Phenylacetonitrile + H2O <=> 2-Phenylacetamide (R07854, EC 4.2.1.84). Catalysed by nitrile hydratase subunit alpha: nthA; nitrile hydratase subunit beta: nthB.
- 2-Phenylacetamide => Phenylacetic acid. 2-Phenylacetamide + H2O <=> Phenylacetic acid + Ammonia (R02540, EC 3.5.1.4). Catalysed by amidase: KU6B_06420, KU6B_32120, KU6B_44920, KU6B_57680.
- Phenylacetonitrile => Phenylacetic acid. Phenylacetonitrile + 2 H2O <=> Phenylacetic acid + Ammonia (R07855, EC 3.5.5.1). Catalysed by nitrilase: KU6B_43580.
